IMP biosynthesis via de novo pathway in Saprospira grandis str. Lewin

Class: Purine metabolism. Proteins placed by automatic annotation (unreviewed entries).

Sub-pathway: 5-amino-1-(5-phospho-D-ribosyl)imidazole from N(2)-formyl-N(1)-(5-phospho-D-ribosyl)glycinamide
Step 1 of 2: phosphoribosylformylglycinamidine synthase (EC 6.3.5.3). Genes: purL (SGRA_p0008, H6LAY3)
  N(2)-formyl-N(1)-(5-phospho-beta-D-ribosyl)glycinamide + L-glutamine + ATP + H2O = 2-formamido-N(1)-(5-O-phospho-beta-D-ribosyl)acetamidine + L-glutamate + ADP + phosphate + H(+) [RHEA:17129]
Step 2 of 2: phosphoribosylformylglycinamidine cyclo-ligase (EC 6.3.3.1). Genes: purM (SGRA_p0007, H6LAY2)
  2-formamido-N(1)-(5-O-phospho-beta-D-ribosyl)acetamidine + ATP = 5-amino-1-(5-phospho-beta-D-ribosyl)imidazole + ADP + phosphate + H(+) [RHEA:23032]

Sub-pathway: 5-amino-1-(5-phospho-D-ribosyl)imidazole-4-carboxylate from 5-amino-1-(5-phospho-D-ribosyl)imidazole (N5-CAIR route)
Step 1 of 2: 5-(carboxyamino)imidazole ribonucleotide synthase (EC 6.3.4.18). Genes: purK (SGRA_3654, H6L6U5)
  5-amino-1-(5-phospho-beta-D-ribosyl)imidazole + hydrogencarbonate + ATP = 5-carboxyamino-1-(5-phospho-D-ribosyl)imidazole + ADP + phosphate + 2 H(+) [RHEA:19317]
Step 2 of 2: 5-(carboxyamino)imidazole ribonucleotide mutase (EC 5.4.99.18). Genes: purE (SGRA_3653, H6L6U4)
  5-carboxyamino-1-(5-phospho-D-ribosyl)imidazole + H(+) = 5-amino-1-(5-phospho-D-ribosyl)imidazole-4-carboxylate [RHEA:13193]

Sub-pathway: 5-amino-1-(5-phospho-D-ribosyl)imidazole-4-carboxamide from 5-amino-1-(5-phospho-D-ribosyl)imidazole-4-carboxylate
Step 1 of 2: phosphoribosylaminoimidazolesuccinocarboxamide synthase (EC 6.3.2.6). Genes: purC (SGRA_p0012, H6LAY7)
  5-amino-1-(5-phospho-D-ribosyl)imidazole-4-carboxylate + L-aspartate + ATP = (2S)-2-[5-amino-1-(5-phospho-beta-D-ribosyl)imidazole-4-carboxamido]succinate + ADP + phosphate + 2 H(+) [RHEA:22628]

Sub-pathway: IMP from 5-formamido-1-(5-phospho-D-ribosyl)imidazole-4-carboxamide
Step 1 of 1: IMP cyclohydrolase (EC 3.5.4.10); phosphoribosylaminoimidazolecarboxamide formyltransferase (EC 2.1.2.3). Genes: purH (SGRA_p0010, H6LAY5)
  IMP + H2O = 5-formamido-1-(5-phospho-D-ribosyl)imidazole-4-carboxamide [RHEA:18445]
  (6R)-10-formyltetrahydrofolate + 5-amino-1-(5-phospho-beta-D-ribosyl)imidazole-4-carboxamide = 5-formamido-1-(5-phospho-D-ribosyl)imidazole-4-carboxamide + (6S)-5,6,7,8-tetrahydrofolate [RHEA:22192]

Sub-pathway: N(1)-(5-phospho-D-ribosyl)glycinamide from 5-phospho-alpha-D-ribose 1-diphosphate
Step 1 of 2: amidophosphoribosyltransferase (EC 2.4.2.14). Genes: purF (SGRA_p0017, H6LAZ2)
  5-phospho-beta-D-ribosylamine + L-glutamate + diphosphate = 5-phospho-alpha-D-ribose 1-diphosphate + L-glutamine + H2O [RHEA:14905]
Step 2 of 2: phosphoribosylamine--glycine ligase (EC 6.3.4.13). Genes: purD (SGRA_p0014, H6LAY9)
  5-phospho-beta-D-ribosylamine + glycine + ATP = N(1)-(5-phospho-beta-D-ribosyl)glycinamide + ADP + phosphate + H(+) [RHEA:17453]
